Trueperella pyogenes 19KM1416
=============================

Carbohydrate-active enzymes of this genome, by CAZy family (locus or protein name [GenBank protein]).
Taxonomy ID: 1661
Lineage: cellular organisms; Bacteria; Bacillati; Actinomycetota; Actinomycetes; Actinomycetales; Actinomycetaceae; Trueperella
Glycoside Hydrolases (GH) in 32 proteins; GlycosylTransferases (GT) in 28 proteins; Carbohydrate Esterases (CE) in 2 proteins; Carbohydrate-Binding Modules (CBM) in 10 proteins

GH2
  QEV64_01330 [WZJ70605.1]
  QEV64_00970 [WZJ70539.1]
  QEV64_09815 (UidA) [WZJ70304.1]
GH3
  QEV64_09805 [WZJ70302.1]
GH13
  QEV64_08640 (TreY) [WZJ70082.1]
  QEV64_05065 [WZJ69421.1]
  QEV64_00280 (TreS) [WZJ70407.1]
  QEV64_01105 [WZJ70564.1]
  QEV64_00320 [WZJ70414.1]
  QEV64_00275 [WZJ70406.1]
  QEV64_02275 [WZJ70780.1]
  QEV64_05260 [WZJ69458.1]
  QEV64_05085 [WZJ69425.1]
GH16
  QEV64_02550 [WZJ70828.1]
GH20+CBM32
  QEV64_01335 [WZJ70606.1]
GH29
  QEV64_03540 [WZJ71017.1]
GH31
  QEV64_05255 [WZJ69457.1]
GH33
  QEV64_06390 [WZJ69675.1]
GH33+GH123+CBM32
  QEV64_03785 [WZJ71063.1]
GH36
  QEV64_02570 [WZJ70832.1]
GH77
  QEV64_09910 (MalQ) [WZJ70321.1]
GH112
  QEV64_03485 (GnpA) [WZJ71006.1]
GH123
  QEV64_04145 [WZJ71133.1]
GH136
  QEV64_05375 [WZJ69480.1]
GT2
  QEV64_05575 [WZJ69517.1]
  QEV64_05440 [WZJ69492.1]
  QEV64_08265 [WZJ70015.1]
  QEV64_02400 [WZJ70803.1]
  QEV64_10005 [WZJ70337.1]
  QEV64_05425 [WZJ69489.1]
  QEV64_05525 [WZJ69508.1]
  QEV64_09975 [WZJ70331.1]
  QEV64_09965 [WZJ70329.1]
  QEV64_05420 [WZJ69488.1]
  QEV64_09990 [WZJ70334.1]
GT4
  QEV64_08570 [WZJ70074.1]
  QEV64_05535 [WZJ69510.1]
  QEV64_05470 [WZJ69497.1]
  QEV64_06925 [WZJ69770.1]
  QEV64_05495 [WZJ69502.1]
  QEV64_10020 [WZJ70340.1]
  QEV64_07870 (GlgA) [WZJ69947.1]
  QEV64_05480 [WZJ69499.1]
GT28
  QEV64_09215 (MurG) [WZJ70189.1]
GT35
  QEV64_00245 [WZJ70400.1]
GT39
  QEV64_04745 [WZJ71306.1]
GT51
  QEV64_03065 [WZJ70924.1]
  QEV64_02260 [WZJ70778.1]
GT119
  QEV64_02875 [WZJ70891.1]
  QEV64_09220 [WZJ70190.1]
GTnc
  QEV64_05520 [WZJ69507.1]
  QEV64_05465 [WZJ69496.1]
CE9
  QEV64_00550 [WZJ70457.1]
CE14
  QEV64_04955 (McA) [WZJ69400.1]
CBM32+GH101+CBM32
  QEV64_00195 [WZJ70390.1]
CBM32+GH20+CBM32
  QEV64_00190 [WZJ70389.1]
CBM48+GH13
  QEV64_00235 (GlgX) [WZJ70398.1]
  QEV64_08635 (GlgX) [WZJ70081.1]
  QEV64_08645 (TreZ) [WZJ70083.1]
  QEV64_00290 (GlgB) [WZJ70409.1]
CBM50
  QEV64_00670 [WZJ70481.1]
CBM50+CBM50+CBM50+GH23
  QEV64_08780 [WZJ70109.1]